# Lipoic acid metabolism - Streptomyces argyrophylli
KEGG pathway sarg00785
Organism: Streptomyces argyrophylli (Prokaryotes > Bacteria > Actinomycetota > Streptomyces)
Genes are placed on KEGG's reference pathway by orthology. The organism may not use every step.
Class: Metabolism > Metabolism of cofactors and vitamins

Pyruvate oxidation, pyruvate => acetyl-CoA (module M00307, complete in this genome)
1) Pyruvate + Thiamin diphosphate => 2-(alpha-Hydroxyethyl)thiamine diphosphate. Pyruvate + Thiamin diphosphate <=> 2-(alpha-Hydroxyethyl)thiamine diphosphate + CO2 (R00014, EC 1.2.4.1). Catalysed by pyruvate dehydrogenase E1 component subunit alpha: pdhA (HKX69_33740); pyruvate dehydrogenase E1 component subunit beta: HKX69_33745; pyruvate dehydrogenase E1 component: aceE (HKX69_24080), aceE (HKX69_25030).
2) 2-(alpha-Hydroxyethyl)thiamine diphosphate + Enzyme N6-(lipoyl)lysine <=> [Dihydrolipoyllysine-residue acetyltransferase] S-acetyldihydrolipoyllysine + Thiamin diphosphate (R03270, EC 1.2.4.1). Catalysed by pyruvate dehydrogenase E1 component subunit alpha: pdhA; pyruvate dehydrogenase E1 component subunit beta: HKX69_33745; pyruvate dehydrogenase E1 component: aceE.
3) [Dihydrolipoyllysine-residue acetyltransferase] S-acetyldihydrolipoyllysine => Acetyl-CoA + Enzyme N6-(dihydrolipoyl)lysine. Acetyl-CoA + Enzyme N6-(dihydrolipoyl)lysine <=> CoA + [Dihydrolipoyllysine-residue acetyltransferase] S-acetyldihydrolipoyllysine (R02569, EC 2.3.1.12). Catalysed by pyruvate dehydrogenase E2 component (dihydrolipoyllysine-residue acetyltransferase): sucB (HKX69_25040), HKX69_33750.
- Alternative to steps 1-3: Pyruvate => Acetyl-CoA. Pyruvate + CoA + NAD+ <=> Acetyl-CoA + CO2 + NADH + H+ (R00209, EC 1.2.1.104). Catalysed by pyruvate dehydrogenase E1 component subunit alpha: pdhA; pyruvate dehydrogenase E1 component subunit beta: HKX69_33745; pyruvate dehydrogenase E1 component: aceE; dihydrolipoyl dehydrogenase: lpdA (HKX69_07305), lpdA (HKX69_25045); pyruvate dehydrogenase E2 component (dihydrolipoyllysine-residue acetyltransferase): sucB, HKX69_33750.
4) Enzyme N6-(dihydrolipoyl)lysine <=> Enzyme N6-(lipoyl)lysine. Enzyme N6-(dihydrolipoyl)lysine + NAD+ <=> Enzyme N6-(lipoyl)lysine + NADH + H+ (R07618, EC 1.8.1.4). Catalysed by dihydrolipoyl dehydrogenase: lpdA.

Lipoic acid biosynthesis, plants and bacteria, octanoyl-ACP => dihydrolipoyl-E2/H (module M00881, complete in this genome)
1) Octanoyl-[acp] => [Lipoyl-carrier protein E2]-N6-octanoyl-L-lysine. Octanoyl-[acp] + Lipoyl-carrier protein E2 <=> [Lipoyl-carrier protein E2]-N6-octanoyl-L-lysine + Acyl-carrier protein (R12427, EC 2.3.1.181). Catalysed by lipoyl(octanoyl) transferase: lipB (HKX69_24990).
2) [Lipoyl-carrier protein E2]-N6-octanoyl-L-lysine => Enzyme N6-(dihydrolipoyl)lysine. [Lipoyl-carrier protein E2]-N6-octanoyl-L-lysine + [Fe-S] cluster scaffold protein carrying a [4Fe-4S]2+ cluster + 2 S-Adenosyl-L-methionine + 2 Reduced [2Fe-2S] ferredoxin + 8 H+ <=> Enzyme N6-(dihydrolipoyl)lysine + [Fe-S] cluster scaffold protein + 2 Hydrogen sulfide + 4 Fe2+ + 2 L-Methionine + 2 5'-Deoxyadenosine + 2 Oxidized [2Fe-2S] ferredoxin (R12423, EC 2.8.1.8). Catalysed by lipoyl synthase: lipA (HKX69_24985).
3) From the substrate of step 1: Octanoyl-[acp] => [Glycine cleavage system H]-N6-octanoyl-L-lysine. Octanoyl-[acp] + Glycine cleavage system H <=> [Glycine cleavage system H]-N6-octanoyl-L-lysine + Acyl-carrier protein (R12428, EC 2.3.1.181). Catalysed by lipoyl(octanoyl) transferase: lipB.
4) [Glycine cleavage system H]-N6-octanoyl-L-lysine => Dihydrolipoylprotein. [Glycine cleavage system H]-N6-octanoyl-L-lysine + [Fe-S] cluster scaffold protein carrying a [4Fe-4S]2+ cluster + 2 S-Adenosyl-L-methionine + 2 Reduced [2Fe-2S] ferredoxin + 8 H+ <=> Dihydrolipoylprotein + [Fe-S] cluster scaffold protein + 2 Hydrogen sulfide + 4 Fe2+ + 2 L-Methionine + 2 5'-Deoxyadenosine + 2 Oxidized [2Fe-2S] ferredoxin (R12424, EC 2.8.1.8). Catalysed by lipoyl synthase: lipA.

Glycine cleavage system (module M00621, complete in this genome)
1) Glycine + Lipoylprotein <=> [Protein]-S8-aminomethyldihydrolipoyllysine + CO2 (R03425, EC 1.4.4.2). Catalysed by glycine cleavage system P protein (glycine dehydrogenase): gcvP (HKX69_29365).
2) [Protein]-S8-aminomethyldihydrolipoyllysine + Tetrahydrofolate <=> Dihydrolipoylprotein + 5,10-Methylenetetrahydrofolate + Ammonia (R04125, EC 2.1.2.10). Catalysed by glycine cleavage system T protein (aminomethyltransferase): gcvT (HKX69_10350).
3) Dihydrolipoylprotein <=> Lipoylprotein. Dihydrolipoylprotein + NAD+ <=> Lipoylprotein + NADH + H+ (R03815, EC 1.8.1.4). Catalysed by dihydrolipoyl dehydrogenase: lpdA.
4) From the substrate of step 2: Glycine + Tetrahydrofolate => Ammonia + 5,10-Methylenetetrahydrofolate. Glycine + Tetrahydrofolate + NAD+ <=> 5,10-Methylenetetrahydrofolate + Ammonia + CO2 + NADH + H+ (R01221, EC 1.4.1.27). Catalysed by glycine cleavage system P protein (glycine dehydrogenase): gcvP; dihydrolipoyl dehydrogenase: lpdA; glycine cleavage system T protein (aminomethyltransferase): gcvT; glycine cleavage system H protein: gcvH (HKX69_10355).

Further reactions
- Links Enzyme N6-(dihydrolipoyl)lysine + 2-Methylpropanoyl-CoA and [Dihydrolipoyllysine-residue (2-methylpropanoyl)transferase] S-(2-methylpropanoyl)dihydrolipoyllysine. 2-Methylpropanoyl-CoA + Enzyme N6-(dihydrolipoyl)lysine <=> CoA + [Dihydrolipoyllysine-residue (2-methylpropanoyl)transferase] S-(2-methylpropanoyl)dihydrolipoyllysine (R02662, EC 2.3.1.168). Catalysed by 2-oxoisovalerate dehydrogenase E2 component (dihydrolipoyl transacylase): HKX69_16930, HKX69_16990.
- Links Enzyme N6-(dihydrolipoyl)lysine + (S)-2-Methylbutanoyl-CoA and [Dihydrolipoyllysine-residue (2-methylpropanoyl)transferase] S-(2-methylbutanoyl)dihydrolipoyllysine. (S)-2-Methylbutanoyl-CoA + Enzyme N6-(dihydrolipoyl)lysine <=> CoA + [Dihydrolipoyllysine-residue (2-methylpropanoyl)transferase] S-(2-methylbutanoyl)dihydrolipoyllysine (R03174, EC 2.3.1.168). Catalysed by 2-oxoisovalerate dehydrogenase E2 component (dihydrolipoyl transacylase): HKX69_16930, HKX69_16990.
- Links Enzyme N6-(dihydrolipoyl)lysine + 3-Methylbutanoyl-CoA and [Dihydrolipoyllysine-residue (2-methylpropanoyl)transferase] S-(3-methylbutanoyl)dihydrolipoyllysine. 3-Methylbutanoyl-CoA + Enzyme N6-(dihydrolipoyl)lysine <=> CoA + [Dihydrolipoyllysine-residue (2-methylpropanoyl)transferase] S-(3-methylbutanoyl)dihydrolipoyllysine (R04097, EC 2.3.1.168). Catalysed by 2-oxoisovalerate dehydrogenase E2 component (dihydrolipoyl transacylase): HKX69_16930, HKX69_16990.
- 2-Oxoglutarate + Thiamin diphosphate => 3-Carboxy-1-hydroxypropyl-ThPP. 2-Oxoglutarate + Thiamin diphosphate <=> 3-Carboxy-1-hydroxypropyl-ThPP + CO2 (R00621, EC 1.2.4.2). Catalysed by multifunctional 2-oxoglutarate metabolism enzyme: HKX69_11265.
- 3-Carboxy-1-hydroxypropyl-ThPP + Enzyme N6-(lipoyl)lysine <=> [Dihydrolipoyllysine-residue succinyltransferase] S-succinyldihydrolipoyllysine + Thiamin diphosphate (R03316, EC 1.2.4.2). Catalysed by multifunctional 2-oxoglutarate metabolism enzyme: HKX69_11265.
- Links Thiamin diphosphate + 3-Methyl-2-oxobutanoic acid and 2-Methyl-1-hydroxypropyl-ThPP. 3-Methyl-2-oxobutanoic acid + Thiamin diphosphate <=> 2-Methyl-1-hydroxypropyl-ThPP + CO2 (R07599, EC 1.2.4.4). Catalysed by 2-oxoisovalerate dehydrogenase E1 component subunit alpha: pdhA (HKX69_16940), pdhA (HKX69_17000); 2-oxoisovalerate dehydrogenase E1 component subunit beta: HKX69_16935, HKX69_16995.
- Links 2-Methyl-1-hydroxypropyl-ThPP + Enzyme N6-(lipoyl)lysine and Thiamin diphosphate + [Dihydrolipoyllysine-residue (2-methylpropanoyl)transferase] S-(2-methylpropanoyl)dihydrolipoyllysine. 2-Methyl-1-hydroxypropyl-ThPP + Enzyme N6-(lipoyl)lysine <=> [Dihydrolipoyllysine-residue (2-methylpropanoyl)transferase] S-(2-methylpropanoyl)dihydrolipoyllysine + Thiamin diphosphate (R07600, EC 1.2.4.4). Catalysed by 2-oxoisovalerate dehydrogenase E1 component subunit alpha: pdhA; 2-oxoisovalerate dehydrogenase E1 component subunit beta: HKX69_16935, HKX69_16995.
- Links Thiamin diphosphate + 4-Methyl-2-oxopentanoate and 3-Methyl-1-hydroxybutyl-ThPP. 4-Methyl-2-oxopentanoate + Thiamin diphosphate <=> 3-Methyl-1-hydroxybutyl-ThPP + CO2 (R07601, EC 1.2.4.4). Catalysed by 2-oxoisovalerate dehydrogenase E1 component subunit alpha: pdhA; 2-oxoisovalerate dehydrogenase E1 component subunit beta: HKX69_16935, HKX69_16995.
- Links 3-Methyl-1-hydroxybutyl-ThPP + Enzyme N6-(lipoyl)lysine and Thiamin diphosphate + [Dihydrolipoyllysine-residue (2-methylpropanoyl)transferase] S-(3-methylbutanoyl)dihydrolipoyllysine. 3-Methyl-1-hydroxybutyl-ThPP + Enzyme N6-(lipoyl)lysine <=> [Dihydrolipoyllysine-residue (2-methylpropanoyl)transferase] S-(3-methylbutanoyl)dihydrolipoyllysine + Thiamin diphosphate (R07602, EC 1.2.4.4). Catalysed by 2-oxoisovalerate dehydrogenase E1 component subunit alpha: pdhA; 2-oxoisovalerate dehydrogenase E1 component subunit beta: HKX69_16935, HKX69_16995.
- Links Thiamin diphosphate + (S)-3-Methyl-2-oxopentanoic acid and 2-Methyl-1-hydroxybutyl-ThPP. (S)-3-Methyl-2-oxopentanoic acid + Thiamin diphosphate <=> 2-Methyl-1-hydroxybutyl-ThPP + CO2 (R07603, EC 1.2.4.4). Catalysed by 2-oxoisovalerate dehydrogenase E1 component subunit alpha: pdhA; 2-oxoisovalerate dehydrogenase E1 component subunit beta: HKX69_16935, HKX69_16995.
- Links 2-Methyl-1-hydroxybutyl-ThPP + Enzyme N6-(lipoyl)lysine and Thiamin diphosphate + [Dihydrolipoyllysine-residue (2-methylpropanoyl)transferase] S-(2-methylbutanoyl)dihydrolipoyllysine. 2-Methyl-1-hydroxybutyl-ThPP + Enzyme N6-(lipoyl)lysine <=> [Dihydrolipoyllysine-residue (2-methylpropanoyl)transferase] S-(2-methylbutanoyl)dihydrolipoyllysine + Thiamin diphosphate (R07604, EC 1.2.4.4). Catalysed by 2-oxoisovalerate dehydrogenase E1 component subunit alpha: pdhA; 2-oxoisovalerate dehydrogenase E1 component subunit beta: HKX69_16935, HKX69_16995.
- [Dihydrolipoyllysine-residue succinyltransferase] S-succinyldihydrolipoyllysine => Succinyl-CoA + Enzyme N6-(dihydrolipoyl)lysine. Succinyl-CoA + Enzyme N6-(dihydrolipoyl)lysine <=> CoA + [Dihydrolipoyllysine-residue succinyltransferase] S-succinyldihydrolipoyllysine (R02570, EC 2.3.1.61). Catalysed by multifunctional 2-oxoglutarate metabolism enzyme: HKX69_11265.
- (R)-Lipoate => Lipoyl-AMP. ATP + (R)-Lipoate <=> Diphosphate + Lipoyl-AMP (R07770, EC 6.3.1.20). Catalysed by lipoate---protein ligase: HKX69_06060.
- Octanoic acid => [Lipoyl-carrier protein E2]-N6-octanoyl-L-lysine. ATP + Octanoic acid + Lipoyl-carrier protein E2 <=> [Lipoyl-carrier protein E2]-N6-octanoyl-L-lysine + AMP + Diphosphate (R12429, EC 6.3.1.20). Catalysed by lipoate---protein ligase: HKX69_06060.
- (R)-Lipoate => Lipoylprotein. ATP + (R)-Lipoate + Glycine cleavage system H <=> Lipoylprotein + AMP + Diphosphate (R12433, EC 6.3.1.20). Catalysed by lipoate---protein ligase: HKX69_06060.
- Dihydrolipoate => Dihydrolipoyl-AMP. ATP + Dihydrolipoate <=> Dihydrolipoyl-AMP + Diphosphate (R12434). Catalysed by lipoate---protein ligase: HKX69_06060.
- (R)-Lipoate => Enzyme N6-(lipoyl)lysine. ATP + (R)-Lipoate + Lipoyl-carrier protein E2 <=> Enzyme N6-(lipoyl)lysine + AMP + Diphosphate (R12449, EC 6.3.1.20). Catalysed by lipoate---protein ligase: HKX69_06060.

Modules complete in this genome
- Glycine cleavage system (M00621)
- Pyruvate oxidation, pyruvate => acetyl-CoA (M00307)
- Lipoic acid biosynthesis, plants and bacteria, octanoyl-ACP => dihydrolipoyl-E2/H (M00881)
